Lipid metabolism > lipid degradation > fatty acid degradation > glyoxylate cycle > aconitase
Vaccinium macrocarpon, MapMan bin assignment (PLAZA 5.0)

Identifier: 5.7.3.6.2
Parent bin: Lipid metabolism > lipid degradation > fatty acid degradation > glyoxylate cycle

Genes assigned to this bin (4):
vmacro09707 vmacro11721 vmacro12204 vmacro02235
